Organism: Solihabitans fulvus. Proteins placed by automatic annotation (unreviewed entries).

Member: glutamate--cysteine ligase (EC 6.3.2.2). Genes: egtA (F0L68_31300, A0A5B2WW01)
  L-cysteine + L-glutamate + ATP = gamma-L-glutamyl-L-cysteine + ADP + phosphate + H(+) [RHEA:13285]
Member: L-histidine N(alpha)-methyltransferase (EC 2.1.1.44). Genes: egtD (F0L68_31315, A0A5B2WR38)
  L-histidine + 3 S-adenosyl-L-methionine = hercynine + 3 S-adenosyl-L-homocysteine + 3 H(+) [RHEA:38471]
Member: gamma-glutamyl hercynylcysteine S-oxide synthase (EC 1.14.99.50). Genes: egtB (F0L68_31305, A0A5B2WTH2)
  gamma-L-glutamyl-L-cysteine + hercynine + O2 = gamma-L-glutamyl-hercynylcysteine S-oxide + H2O [RHEA:42672]
Member: gamma-glutamyl hercynylcysteine S-oxide hydrolase (EC 3.5.1.118). Genes: egtC (F0L68_31310, A0A5B2WT12)
  gamma-L-glutamyl-hercynylcysteine S-oxide + H2O = S-(hercyn-2-yl)-L-cysteine S-oxide + L-glutamate [RHEA:42684]
Member: hercynylcysteine S-oxide lyase (EC 4.4.1.36). Genes: egtE (F0L68_23000, A0A5B2X6N5)
  S-(hercyn-2-yl)-L-cysteine S-oxide + AH2 + H(+) = ergothioneine + pyruvate + A + NH4(+) [RHEA:42688]

Pathway: ergothioneine biosynthesis (amino-acid biosynthesis) in Solihabitans fulvus.
